Ubiquinone biosynthesis in Callorhinus ursinus

Class: Cofactor biosynthesis. Proteins placed by automatic annotation (unreviewed entries).

Member: 4-hydroxybenzoate polyprenyltransferase (EC 2.5.1.39). Genes: COQ2 (A0A3Q7QBY4)
  an all-trans-polyprenyl diphosphate + 4-hydroxybenzoate = a 4-hydroxy-3-(all-trans-polyprenyl)benzoate + diphosphate [RHEA:44504]
  all-trans-decaprenyl diphosphate + 4-hydroxybenzoate = 4-hydroxy-3-(all-trans-decaprenyl)benzoate + diphosphate [RHEA:44564]
  all-trans-nonaprenyl diphosphate + 4-hydroxybenzoate = 4-hydroxy-3-(all-trans-nonaprenyl)benzoate + diphosphate [RHEA:17709]
Member: 4-hydroxybenzoate polyprenyltransferase (EC 2.5.1.39). Genes: UBIAD1 (A0A3Q7MYN6)
  all-trans-decaprenyl diphosphate + 4-hydroxybenzoate = 4-hydroxy-3-(all-trans-decaprenyl)benzoate + diphosphate [RHEA:44564]
  menadiol + (2E,6E,10E)-geranylgeranyl diphosphate = menaquinol-4 + diphosphate [RHEA:74083]
Member: 2-methoxy-6-polyprenyl-1,4-benzoquinol methylase (EC 2.1.1.201). Genes: COQ5 (A0A3Q7QFE3)
  2-methoxy-6-(all-trans-decaprenyl)benzene-1,4-diol + S-adenosyl-L-methionine = 5-methoxy-2-methyl-3-(all-trans-decaprenyl)benzene-1,4-diol + S-adenosyl-L-homocysteine + H(+) [RHEA:44764]
Member: 3-demethoxyubiquinol 3-hydroxylase (EC 1.14.99.60). Genes: COQ7 (A0A3Q7MVX9)
  a 5-methoxy-2-methyl-3-(all-trans-polyprenyl)benzene-1,4-diol + AH2 + O2 = a 3-demethylubiquinol + A + H2O [RHEA:50908]
Member: 3-demethylubiquinol 3-O-methyltransferase (EC 2.1.1.64); polyprenyldihydroxybenzoate methyltransferase (EC 2.1.1.114). Genes: COQ3 (A0A3Q7NDU7)
  a 3-demethylubiquinone + S-adenosyl-L-methionine = a ubiquinone + S-adenosyl-L-homocysteine [RHEA:81215]
  3-demethylubiquinol-10 + S-adenosyl-L-methionine = ubiquinol-10 + S-adenosyl-L-homocysteine + H(+) [RHEA:44412]
  3,4-dihydroxy-5-(all-trans-decaprenyl)benzoate + S-adenosyl-L-methionine = 4-hydroxy-3-methoxy-5-(all-trans-decaprenyl)benzoate + S-adenosyl-L-homocysteine + H(+) [RHEA:44492]
Member: 4-hydroxy-3-polyprenylbenzoate 5-hydroxylase (EC 1.14.15.45); 2-methoxy-6-polyprenylphenol 4-hydroxylase (EC 1.14.15.46). Genes: COQ6 (A0A3Q7NV68)
  4-hydroxy-3-(all-trans-decaprenyl)benzoate + 2 reduced [2Fe-2S]-[ferredoxin] + O2 + 2 H(+) = 3,4-dihydroxy-5-(all-trans-decaprenyl)benzoate + 2 oxidized [2Fe-2S]-[ferredoxin] + H2O [RHEA:81259]
  2-methoxy-6-(all-trans-decaprenyl)phenol + 2 reduced [2Fe-2S]-[ferredoxin] + O2 + 2 H(+) = 2-methoxy-6-(all-trans-decaprenyl)benzene-1,4-diol + 2 oxidized [2Fe-2S]-[ferredoxin] + H2O [RHEA:81295]
Member: 2-methoxy-6-polyprenylphenol 4-hydroxylase (EC 1.14.15.46); 4-hydroxy-3-polyprenylbenzoate 5-hydroxylase (EC 1.14.15.45). Genes: COQ6 (A0A3Q7QBA0)
  2-methoxy-6-(all-trans-decaprenyl)phenol + 2 reduced [2Fe-2S]-[ferredoxin] + O2 + 2 H(+) = 2-methoxy-6-(all-trans-decaprenyl)benzene-1,4-diol + 2 oxidized [2Fe-2S]-[ferredoxin] + H2O [RHEA:81295]
  4-hydroxy-3-(all-trans-decaprenyl)benzoate + 2 reduced [2Fe-2S]-[ferredoxin] + O2 + 2 H(+) = 3,4-dihydroxy-5-(all-trans-decaprenyl)benzoate + 2 oxidized [2Fe-2S]-[ferredoxin] + H2O [RHEA:81259]
Other members. Genes: COQ8A (A0A3Q7PII2), COQ9 (A0A3Q7QH35)
